Solute transport > carrier-mediated transport > potassium/sodium cation transporter (HKT)
Selaginella moellendorffii, MapMan bin assignment (PLAZA 5.0)

Identifier: 24.2.19
Parent bin: Solute transport > carrier-mediated transport

Genes assigned to this bin (6):
- SMO361G0126
- SMO199G0127
- SMO134G0221
- SMO172G0137
- SMO199G0069
- SMO361G0223
